A KEGG organism pathway
Organism: Paenibacillus graminis (Prokaryotes > Bacteria > Bacilli > Paenibacillus)
Genes are placed on KEGG's reference pathway by orthology. The organism may not use every step.

## Reactions
- L-Tyrosine <=> 3-(4-Hydroxyphenyl)pyruvate. L-Tyrosine + 2-Oxoglutarate <=> 3-(4-Hydroxyphenyl)pyruvate + L-Glutamate (R00734, EC 2.6.1.9). Catalysed by histidinol-phosphate aminotransferase: PGRAT_20810.
- 3,4-Dihydroxyphenylethyleneglycol <=> 3,4-Dihydroxymandelaldehyde. 3,4-Dihydroxyphenylethyleneglycol + NAD+ <=> 3,4-Dihydroxymandelaldehyde + NADH + H+ (R04880, EC 1.1.1.1). Catalysed by S-(hydroxymethyl)glutathione dehydrogenase / alcohol dehydrogenase: PGRAT_16040, PGRAT_16815; acetaldehyde dehydrogenase / alcohol dehydrogenase: PGRAT_00990, PGRAT_21980.

Name of this pathway: Tyrosine metabolism - Paenibacillus graminis
KEGG pathway pgm00350
Class: Metabolism > Amino acid metabolism
